Pathway: Secondary bile acid biosynthesis - Roseinatronobacter sp. S2
KEGG pathway pbae00121
Organism: Roseinatronobacter sp. S2 (Prokaryotes > Bacteria > Alphaproteobacteria > Roseinatronobacter)
Derived from the reference map by orthology, which does not show that the pathway is active here.
Class: Metabolism > Lipid metabolism

The secondary bile acids are derived from the primary bile acids by the enzymatic action of intestinal bacteria through the process of deconjugation and dehydroxylation. The secondary bile acids in humans include deoxycholic acid and lithocholic acid, formed from the 7alpha-dehydroxylation of cholic acid and chenodeoxycholic acid, respectively.

## Genes
* P8S53_02395: SDR family oxidoreductase [K00076; EC 1.1.1.159]
